LPS core biosynthesis in Sulfurimonas hongkongensis

Class: Bacterial outer membrane biogenesis. Proteins placed by automatic annotation (unreviewed entries).

Member: lipid IVA 3-deoxy-D-manno-octulosonic acid transferase (EC 2.4.99.12). Genes: M947_06760 (T0JNM8)
  lipid IVA (E. coli) + CMP-3-deoxy-beta-D-manno-octulosonate = alpha-Kdo-(2->6)-lipid IVA (E. coli) + CMP + H(+) [RHEA:28066]
